folate transformations II

Organism: Amaranthus hypochondriacus
Source: AhypochondriacusCyc enzyme list, placed on PMN pathways by enzyme name (computationally predicted pathway/genome database)

Identifier: PWY-3841
Pathway class: Folate Transformations
Evidence in the reference record: computational

Summary (from the reference record of this pathway):
General information: The formation of the formyl and methyl derivatives of tetrahydrofolate (vitamin B9) (tetrahydrofolate biosynthesis II) directly involved in or representing sidesteps of the biosynthesis of this vital cofactors [PMID 9190084] [PMID 10785666] is displayed in this pathway. Folates are involved in a wide range of key metabolic functions in plants [PMID 11960743] [PMID 12644692] mediating fluxes through C1-pathways with a high demand for methylated compounds such as secondary metabolites [PMID 11337394]. Plants prefer the polyglutamylated forms of folates (compare folate polyglutamylation, folate polyglutamylation II) since the turnover rate of those compounds is markedly increased [PMID 9190084] and meets the high demands for folates as observed in plants [PMID 11960743]. In addition the conjugated forms of folate facilitate the retention of the vitamin within the cell and its subcellular compartments [PMID 1916088]. The plant enzymes involved in this pathway, although essentially catalyzing the same steps, have been found to differ in many regards from their bacterial counterparts [PMID 9190084] [PMID 14745019] [PMID 15500462]. Special information: Folates are tripartite molecules and are made up of pterin, p-aminobenzoate (pPABA) and glutamate moieties. The one-carbon units are either attached to the N-5 of the pterin moietie, to the N-10 of the pPAPA moiety or are brigded in between those two (e.g. 5,10-methenyl or methylene-THF). The different forms of folates are jointly connected and easily convertible into each other through a tight network of reactions (folate transformations I). Most of the enzymes have been identified in plants but some of them such as the formyltetrahydrofolate deformylase, presumably involved in the mutual conversion of tetrahydrofolate and its 10-formyl derivative remain to be demonstrated. Among the many folates (6S)-5-formyl-tetrahydrofolate mono-L-glutamate is the most enigmatic compound involved in the folate biosynthesis. (6S)-5-formyl-tetrahydrofolate mono-L-glutamate is the only folate derivative that does not serve as a cofactor in the C1-metabolism, but it is the most frequent and stable form of folates found in plants [PMID 8480361]. Moreover, (6S)-5-formyl-tetrahydrofolate mono-L-glutamate is known to inhibit most of the folate dependent enzymes at physiological concentrations. The biological role of this compound is still poorly understood but it has been discussed as factor involved in the regulation of essential biosynthetic steps such as the formation of serine during photorespiration [PMID 15888445] [PMID 12207015]. The complete set of folate enzymes is only present in mitochondria. However, the recent discovery that folylpolyglutamate synthases are present in cytosol, mitochondria and plastids with each of them encoded by a different gene in Arabidopsis thaliana [PMID 11752472] points to the fact that at least parts of the pathway can be carried out independently in those compartments. Interestingly, the enzyme hydrolyzing the polyglutamylated folates (γ-glutamyl hydrolase) has been found to be an extracellular enzyme in plants [PMID 8912628]. Consequently, the transport and exact conversion of folates and their derivatives within the different cell compartments and their regulation pattern remains to be clarified before successfully attempting the endeavor to genetically engineer this pathway.

Reaction steps:
1. L-serine + a tetrahydrofolate <=> glycine + a 5,10-methylenetetrahydrofolate + H2O (EC 2.1.2.1; GLYOHMETRANS-RXN)
   enzyme: 5,10-methylenetetrahydrofolate:glycine hydroxymethyltransferase, encoded by AH016108, AH005330, AH008928, AH006495, AH004313, AH004165, AH020574, AH003536
   follows step 3, 6
2. a 5,10-methylenetetrahydrofolate + dUMP => dTMP + a 7,8-dihydrofolate (EC 2.1.1.45; THYMIDYLATESYN-RXN)
   enzyme: thymidylate synthase, encoded by AH001788, AH009260
   follows step 4
3. a 7,8-dihydrofolate + NADPH + H+ => a tetrahydrofolate + NADP+ (EC 1.5.1.3; DIHYDROFOLATEREDUCT-RXN)
   enzyme: dihydrofolate reductase, encoded by AH001788, AH009260, AH008808, AH006579
4. glycine + a tetrahydrofolate + NAD+ => a 5,10-methylenetetrahydrofolate + ammonium + CO2 + NADH (EC 1.4.1.27; GCVMULTI-RXN)
   enzyme: gcv system, encoded by AH023134
   follows step 6
5. a 5,10-methylenetetrahydrofolate + H+ + NADH => a 5-methyltetrahydrofolate + NAD+ (EC 1.5.1.20; 1.5.1.20-RXN)
   enzyme: 5,10-methylenetetrahydrofolate reductase, encoded by AH011807
   follows step 1
6. L-homocysteine + a 5-methyltetrahydrofolate => L-methionine + a tetrahydrofolate (EC 2.1.1.13; HOMOCYSMETB12-RXN)
   no enzyme is linked to this step in the database
7. a tetrahydrofolate + ATP + formate <=> an N10-formyltetrahydrofolate + ADP + phosphate (EC 6.3.4.3; FORMATETHFLIG-RXN)
   enzyme: formate:tetrahydropteroylpolyglutamate ligase, encoded by AH007668
8. a 5,10-methylenetetrahydrofolate + NADP+ <=> a 5,10-methenyltetrahydrofolate + NADPH (EC 1.5.1.5; METHYLENETHFDEHYDROG-NADP-RXN)
   enzyme: methylenetetrahydrofolate dehydrogenase, encoded by AH013687, AH018401, AH016746, AH009244
   follows step 1, 4
9. a (6S)-5-formyltetrahydrofolate + ATP => a 5,10-methenyltetrahydrofolate + ADP + phosphate (EC 6.3.3.2; 5-FORMYL-THF-CYCLO-LIGASE-RXN)
   enzyme: 5-formyltetrahydrofolate cyclo-ligase, encoded by AH017653, AH012381, AH019553, AH002768
   follows step 10
10. a 5,10-methenyltetrahydrofolate + H2O => a (6S)-5-formyltetrahydrofolate + H+ (RXN-6321)
   no enzyme is linked to this step in the database
   follows step 8
11. a 5,10-methenyltetrahydrofolate + H2O <=> an N10-formyltetrahydrofolate + H+ (EC 3.5.4.9; METHENYLTHFCYCLOHYDRO-RXN)
   enzyme: methenyltetrahydrofolate cyclohydrolase, encoded by AH013687, AH018401, AH016746, AH009244
   follows step 9, 8

Genes (23): AH016108, AH005330, AH008928, AH006495, AH004313, AH004165, AH020574, AH003536, AH001788, AH009260, AH008808, AH006579, AH023134, AH011807, AH007668, AH013687, AH018401, AH016746, AH009244, AH017653, AH012381, AH019553, AH002768
